Phytohormone action > gibberellin > perception and signal transduction > signal transducer (DELLA)
Saccharum spontaneum, MapMan bin assignment (PLAZA 5.0)

Identifier: 11.6.2.2
Parent bin: Phytohormone action > gibberellin > perception and signal transduction

Genes assigned to this bin (6):
- Sspon.01G0046970-1B
- Sspon.01G0046970-1P
- Sspon.01G0046970-2C
- Sspon.03G0010300-1A
- Sspon.03G0010300-2B
- Sspon.03G0010300-3D
